Histidine metabolism - Campylobacter lari RM2100
KEGG pathway cla00340
Organism: Campylobacter lari RM2100 (Prokaryotes > Bacteria > Campylobacterota > Campylobacter)
Genes are placed on KEGG's reference pathway by orthology. The organism may not use every step.
Class: Metabolism > Amino acid metabolism

Histidine biosynthesis, PRPP => histidine (module M00026, complete in this genome)
(1) 5-Phospho-alpha-D-ribose 1-diphosphate <=> 1-(5-Phospho-D-ribosyl)-ATP. 1-(5-Phospho-D-ribosyl)-ATP + Diphosphate <=> ATP + 5-Phospho-alpha-D-ribose 1-diphosphate (R01071, EC 2.4.2.17). Catalysed by ATP phosphoribosyltransferase: hisG(L) (CLA_0097).
(2) 1-(5-Phospho-D-ribosyl)-ATP => Phosphoribosyl-AMP. 1-(5-Phospho-D-ribosyl)-ATP + H2O <=> Phosphoribosyl-AMP + Diphosphate (R04035, EC 3.6.1.31). Catalysed by phosphoribosyl-AMP cyclohydrolase / phosphoribosyl-ATP pyrophosphohydrolase: hisIE (CLA_0104).
(3) Phosphoribosyl-AMP => 5-(5-Phospho-D-ribosylaminoformimino)-1-(5-phosphoribosyl)-imidazole-4-carboxamide. Phosphoribosyl-AMP + H2O <=> 5-(5-Phospho-D-ribosylaminoformimino)-1-(5-phosphoribosyl)-imidazole-4-carboxamide (R04037, EC 3.5.4.19). Catalysed by phosphoribosyl-AMP cyclohydrolase / phosphoribosyl-ATP pyrophosphohydrolase: hisIE.
(4) 5-(5-Phospho-D-ribosylaminoformimino)-1-(5-phosphoribosyl)-imidazole-4-carboxamide <=> N-(5'-Phospho-D-1'-ribulosylformimino)-5-amino-1-(5''-phospho-D-ribosyl)-4-imidazolecarboxamide (R04640, EC 5.3.1.16). Catalysed by phosphoribosylformimino-5-aminoimidazole carboxamide ribotide isomerase: hisA (CLA_0102).
(5) N-(5'-Phospho-D-1'-ribulosylformimino)-5-amino-1-(5''-phospho-D-ribosyl)-4-imidazolecarboxamide => D-erythro-1-(Imidazol-4-yl)glycerol 3-phosphate. N-(5'-Phospho-D-1'-ribulosylformimino)-5-amino-1-(5''-phospho-D-ribosyl)-4-imidazolecarboxamide + L-Glutamine <=> D-erythro-1-(Imidazol-4-yl)glycerol 3-phosphate + 1-(5'-Phosphoribosyl)-5-amino-4-imidazolecarboxamide + L-Glutamate (R04558, EC 4.3.2.10). Catalysed by imidazole glycerol-phosphate synthase subunit HisF: hisF (CLA_0103), CLA_1325; imidazole glycerol-phosphate synthase subunit HisH: hisH (CLA_0101), CLA_1326.
(6) D-erythro-1-(Imidazol-4-yl)glycerol 3-phosphate => 3-(Imidazol-4-yl)-2-oxopropyl phosphate. D-erythro-1-(Imidazol-4-yl)glycerol 3-phosphate <=> 3-(Imidazol-4-yl)-2-oxopropyl phosphate + H2O (R03457, EC 4.2.1.19). Catalysed by imidazoleglycerol-phosphate dehydratase / histidinol-phosphatase: hisBJ (CLA_0099).
(7) 3-(Imidazol-4-yl)-2-oxopropyl phosphate <=> L-Histidinol phosphate. L-Histidinol phosphate + 2-Oxoglutarate <=> 3-(Imidazol-4-yl)-2-oxopropyl phosphate + L-Glutamate (R03243, EC 2.6.1.9). Catalysed by histidinol-phosphate aminotransferase: hisC (CLA_1358).
(8) L-Histidinol phosphate => L-Histidinol. L-Histidinol phosphate + H2O <=> L-Histidinol + Orthophosphate (R03013, EC 3.1.3.15). Catalysed by imidazoleglycerol-phosphate dehydratase / histidinol-phosphatase: hisBJ.
(9) L-Histidinol => L-Histidinal. L-Histidinol + NAD+ <=> L-Histidinal + NADH + H+ (R03012, EC 1.1.1.23). Catalysed by histidinol dehydrogenase: hisD (CLA_0098).
(10) L-Histidinal => L-Histidine. L-Histidinal + H2O + NAD+ <=> L-Histidine + NADH + H+ (R01163, EC 1.1.1.23). Catalysed by histidinol dehydrogenase: hisD.

Compounds on the reference map, across all species
L-Glutamate; 2-Oxoglutarate; L-Aspartate; 5-Phospho-alpha-D-ribose 1-diphosphate; L-Histidine; Carnosine; Histamine; N-Formimino-L-glutamate; Urocanate; L-Histidinol; N-Formyl-L-aspartate; N-Formyl-L-glutamate; L-Histidinol phosphate; N(pi)-Methyl-L-histidine; beta-Alanyl-N(pi)-methyl-L-histidine; 3-(Imidazol-4-yl)-2-oxopropyl phosphate; L-Histidinal; 1-(5-Phospho-D-ribosyl)-ATP; Phosphoribosyl-AMP; Imidazole-4-acetate; Imidazol-5-yl-pyruvate; N-Formimino-L-aspartate; 4-Imidazolone-5-propanoate; 1-(5-Phosphoribosyl)imidazole-4-acetate; D-erythro-1-(Imidazol-4-yl)glycerol 3-phosphate; 1-(5'-Phosphoribosyl)-5-amino-4-imidazolecarboxamide; 5-(5-Phospho-D-ribosylaminoformimino)-1-(5-phosphoribosyl)-imidazole-4-carboxamide; N-(5'-Phospho-D-1'-ribulosylformimino)-5-amino-1-(5''-phospho-D-ribosyl)-4-imidazolecarboxamide; N-Methylhistamine; Imidazole-4-acetaldehyde; (1-Ribosylimidazole)-4-acetate; 4-Imidazolone-5-acetate; 4-(beta-Acetylaminoethyl)imidazole; Hydantoin-5-propionate; Imidazole lactate; Ergothioneine; Thiourocanic acid; 4-Oxoglutaramate; Hercynine; Methylimidazole acetaldehyde; Methylimidazoleacetic acid; N-Carbamyl-L-glutamate; Isoglutamine; Formylisoglutamine; Dihydrourocanate; S-(Hercyn-2-yl)-L-cysteine S-oxide; gamma-L-Glutamyl-S-(hercyn-2-yl)-L-cysteine S-oxide

Modules complete in this genome
- Histidine biosynthesis, PRPP => histidine (M00026)

Related pathways
- Pentose phosphate pathway; Purine metabolism; Alanine, aspartate and glutamate metabolism
